Two-component system - Staphylococcus taiwanensis
KEGG pathway stas02020
Organism: Staphylococcus taiwanensis (Prokaryotes > Bacteria > Bacilli > Staphylococcus)
The steps and any description are KEGG's general ones. This genome's genes are matched to them by orthology.
Class: Environmental Information Processing > Signal transduction

[Interactions and regulation (reference wiring, genes placed by orthology)]
  Key: -> activation, -| inhibition, => induced expression, =| repressed expression, --- binding, -+- dissociation, ..> indirect effect, -/- lost interaction, ... state change.
  Orthophosphate is linked to HYI43_05710 [phoR] (relation type not given)
  HYI43_05710 [phoR] -> HYI43_05705 [phoB1] (phosphorylation)
  HYI43_05705 [phoB1] => HYI43_01810 [ALP]
  HYI43_07385 [desK] -> HYI43_07380 [desR] (phosphorylation)
  HYI43_05035 [vraS] -> vraR (phosphorylation)
  Oxygen is linked to HYI43_06635 [resE] (relation type not given)
  HYI43_06635 [resE] -> HYI43_06630 [resD] (phosphorylation)
  HYI43_06630 [resD] => HYI43_08635 [COX15]
  walK -> HYI43_00095 [vicR] (phosphorylation)
  Oxygen is linked to HYI43_03105 [nreB] (relation type not given)
  HYI43_03105 [nreB] -> HYI43_03110 [nreC] (phosphorylation)
  HYI43_03110 [nreC] => HYI43_03115 [narT]; HYI43_03100 [nreA]; HYI43_03105 [nreB]; HYI43_03110 [nreC]; HYI43_03080 [narG]; narH; narJ; narI
  Bacitracin is linked to the complex of HYI43_01840 [braE] + HYI43_01835 [braD] (relation type not given)
  Colistin sulfate/Polymyxin B is linked to the complex of HYI43_10360 [vraF] + HYI43_10355 [vraG] (relation type not given)
  HYI43_06945 [arlS] -> HYI43_06940 [arlR] (phosphorylation)
  HYI43_02870 [lytS] -> HYI43_02865 [lytT] (phosphorylation)
  HYI43_02865 [lytT] => lrgA; lrgB
  HYI43_04750 [agrD] is linked to HYI43_04745 [agrC] via AIP-1/AIP-2/AIP-3
  HYI43_04745 [agrC] -> HYI43_04740 [agrA] (phosphorylation)
  HYI43_01840 [braE] -> HYI43_01830 [braS]
  HYI43_01830 [braS] -> HYI43_01825 [braR] (phosphorylation)
  HYI43_01825 [braR] => HYI43_01835 [braD]; HYI43_01840 [braE]; HYI43_12035 [bceA]; HYI43_12040 [bceB]
  HYI43_10355 [vraG] -> HYI43_10365 [graS]
  HYI43_10365 [graS] -> HYI43_10370 [graR] (phosphorylation)
  HYI43_10370 [graR] => mprF; HYI43_10360 [vraF]; HYI43_10355 [vraG]; HYI43_09460 [dltA]; dltB; dltC; dltD

[Genes]
  HYI43_05710: PAS domain-containing protein [K07636; EC 2.7.13.3]
  HYI43_05705: response regulator transcription factor [K07658]
  HYI43_01810: alkaline phosphatase [K01077; EC 3.1.3.1]
  HYI43_07065: PstS family phosphate ABC transporter substrate-binding protein [K02040]
  HYI43_05535: trypsin-like peptidase domain-containing protein [K04771; EC 3.4.21.107]
  HYI43_06635: HAMP domain-containing protein [K07651; EC 2.7.13.3]
  HYI43_06630: response regulator transcription factor [K07775]
  HYI43_08635: heme A synthase [K02259; EC 1.17.99.9]
  walK (HYI43_00100): cell wall metabolism sensor histidine kinase WalK [K07652; EC 2.7.13.3]
  HYI43_00095: response regulator transcription factor [K07668]
  dnaA (HYI43_00005): chromosomal replication initiator protein DnaA [K02313]
  HYI43_12035: ABC transporter ATP-binding protein [K11631]
  HYI43_12040: FtsX-like permease family protein [K11632]
  HYI43_01840: ABC transporter permease [K19084]
  HYI43_01835: ABC transporter ATP-binding protein [K19083]
  HYI43_01830: sensor histidine kinase [K19081; EC 2.7.13.3]
  HYI43_01825: response regulator transcription factor [K19082]
  HYI43_10355: ABC transporter permease [K19080]
  HYI43_10360: ABC transporter ATP-binding protein [K19079]
  HYI43_10365: sensor histidine kinase [K19077; EC 2.7.13.3]
  HYI43_10370: response regulator transcription factor [K19078]
  HYI43_09460: D-alanine--poly(phosphoribitol) ligase [K03367; EC 6.1.1.13]
  dltB (HYI43_09455): D-alanyl-lipoteichoic acid biosynthesis protein DltB [K03739]
  dltC (HYI43_09450): D-alanine--poly(phosphoribitol) ligase subunit 2 [K14188; EC 6.1.1.13]
  dltD (HYI43_09445): D-alanyl-lipoteichoic acid biosynthesis protein DltD [K03740]
  mprF (HYI43_07190): bifunctional lysylphosphatidylglycerol flippase/synthetase MprF [K14205; EC 2.3.2.3]
  HYI43_06945: HAMP domain-containing sensor histidine kinase [K18940; EC 2.7.13.3]
  HYI43_06940: response regulator transcription factor [K18941]
  HYI43_09355: kinase-associated lipoprotein B [K06347]
  HYI43_05665: NAD-dependent malic enzyme [K00027; EC 1.1.1.38]
  HYI43_02870: sensor histidine kinase [K07704; EC 2.7.13.3]
  HYI43_02865: DNA-binding response regulator [K07705]
  lrgA (HYI43_02860): antiholin-like murein hydrolase modulator LrgA [K05338]
  lrgB (HYI43_02855): antiholin-like protein LrgB [K05339]
  HYI43_04755: accessory gene regulator AgrB [K07813]
  HYI43_04750: cyclic lactone autoinducer peptide [K07800]
  HYI43_04745: GHKL domain-containing protein [K07706; EC 2.7.13.3]
  HYI43_04740: response regulator transcription factor [K07707]
  HYI43_03080: nitrate reductase subunit alpha [K00370; EC 1.7.5.1, 1.7.99.-]
  narH (HYI43_03085): nitrate reductase subunit beta [K00371; EC 1.7.5.1, 1.7.99.-]
  narI (HYI43_03095): respiratory nitrate reductase subunit gamma [K00374; EC 1.7.5.1, 1.7.99.-]
  narJ (HYI43_03090): nitrate reductase molybdenum cofactor assembly chaperone [K00373]
  HYI43_07385: sensor histidine kinase [K07778; EC 2.7.13.3]
  HYI43_07380: response regulator transcription factor [K07693]
  HYI43_05035: sensor histidine kinase [K07681; EC 2.7.13.3]
  vraR (HYI43_05040): two-component system response regulator VraR [K07694]
  HYI43_03105: sensor histidine kinase [K07683; EC 2.7.13.3]
  HYI43_03110: response regulator transcription factor [K07696]
  HYI43_03100: GAF domain-containing protein [K10851]
  HYI43_03115: NarK/NasA family nitrate transporter [K10850]
  glnA (HYI43_07425): type I glutamate--ammonia ligase [K01915; EC 6.3.1.2]
  HYI43_02390: thiolase family protein [K00626; EC 2.3.1.9]
  HYI43_10875: thiolase family protein [K00626; EC 2.3.1.9]
  HYI43_08785: cytochrome ubiquinol oxidase subunit I [K00425; EC 7.1.1.7]
  HYI43_08780: cytochrome d ubiquinol oxidase subunit II [K00426; EC 7.1.1.7]
  HYI43_05055: low molecular weight phosphotyrosine protein phosphatase [K25307; EC 3.1.3.48]
  wecB (HYI43_01800): UDP-N-acetylglucosamine 2-epimerase (non-hydrolyzing) [K01791; EC 5.1.3.14]
  wecB (HYI43_04395): UDP-N-acetylglucosamine 2-epimerase (non-hydrolyzing) [K01791; EC 5.1.3.14]
  HYI43_01795: nucleotide sugar dehydrogenase [K02472; EC 1.1.1.336]
